L-leucine biosynthesis in Lachnellula occidentalis

Class: Amino-acid biosynthesis. Proteins placed by automatic annotation (unreviewed entries).

Sub-pathway: L-leucine from 3-methyl-2-oxobutanoate
Step 2 of 4: 3-isopropylmalate dehydratase (EC 4.2.1.33). Genes: LEUA (LOCC1_G007391, A0A8H8RIV4)
  (2R,3S)-3-isopropylmalate = (2S)-2-isopropylmalate [RHEA:32287]
Step 3 of 4: 3-isopropylmalate dehydrogenase (EC 1.1.1.85). Genes: LEU1 (LOCC1_G002562, A0A8H8S3U5)
  (2R,3S)-3-isopropylmalate + NAD(+) = 4-methyl-2-oxopentanoate + CO2 + NADH [RHEA:32271]
